Vitamin B6 metabolism - Silene latifolia (white campion)
KEGG pathway slaf00750
Organism: Silene latifolia (white campion) (Eukaryotes > Plants > Eudicots > Pink family)
Projected from a reference pathway through KEGG orthologs, so not all of it need apply to this organism.
Only part of this genome's gene assignments is listed here.
Class: Metabolism > Metabolism of cofactors and vitamins

Reactions
  2-Oxo-3-hydroxy-4-phosphobutanoate <=> O-Phospho-4-hydroxy-L-threonine. O-Phospho-4-hydroxy-L-threonine + 2-Oxoglutarate <=> 2-Oxo-3-hydroxy-4-phosphobutanoate + L-Glutamate (R05085, EC 2.6.1.52). Catalysed by phosphoserine aminotransferase: 141622260.
  D-Ribose 5-phosphate + D-Glyceraldehyde 3-phosphate + L-Glutamine => Pyridoxal phosphate. D-Ribose 5-phosphate + D-Glyceraldehyde 3-phosphate + L-Glutamine <=> Pyridoxal phosphate + L-Glutamate + 3 H2O + Orthophosphate (R10089, EC 4.3.3.6). Catalysed by pyridoxal 5'-phosphate synthase pdxS subunit: 141622895; pyridoxal 5'-phosphate synthase pdxT subunit: 141610698.
  O-Phospho-4-hydroxy-L-threonine => 4-Hydroxy-L-threonine. O-Phospho-4-hydroxy-L-threonine + H2O <=> 4-Hydroxy-L-threonine + Orthophosphate (R05086, EC 4.2.3.1). Catalysed by threonine synthase: 141592546.
  Pyridoxine <=> Pyridoxal. Pyridoxine + NADP+ <=> Pyridoxal + NADPH + H+ (R01708, EC 1.1.1.65). Catalysed by pyridoxine 4-dehydrogenase: 141606395.
  Pyridoxal => Pyridoxal phosphate. ATP + Pyridoxal <=> ADP + Pyridoxal phosphate (R00174, EC 2.7.1.35). Catalysed by pyridoxine kinase: 141643194.
  Pyridoxal phosphate => Pyridoxal. Pyridoxal phosphate + H2O <=> Pyridoxal + Orthophosphate (R00173, EC 3.1.3.74). Catalysed by pyridoxal phosphate phosphatase PHOSPHO2: 141611007, 141612732.
  Pyridoxine => Pyridoxine phosphate. ATP + Pyridoxine <=> ADP + Pyridoxine phosphate (R01909, EC 2.7.1.35). Catalysed by pyridoxine kinase: 141643194.
  Pyridoxine phosphate => Pyridoxine. Pyridoxine + Orthophosphate <=> Pyridoxine phosphate + H2O (R01911, EC 3.1.3.74). Catalysed by pyridoxal phosphate phosphatase PHOSPHO2: 141611007, 141612732.
  Pyridoxamine => Pyridoxamine phosphate. ATP + Pyridoxamine <=> ADP + Pyridoxamine phosphate (R02493, EC 2.7.1.35). Catalysed by pyridoxine kinase: 141643194.
  Pyridoxamine phosphate => Pyridoxamine. Pyridoxamine + Orthophosphate <=> Pyridoxamine phosphate + H2O (R02494, EC 3.1.3.74). Catalysed by pyridoxal phosphate phosphatase PHOSPHO2: 141611007, 141612732.

Modules complete in this genome
  Pyridoxal phosphate biosynthesis, R5P + glyceraldehyde-3P + glutamine => pyridoxal-P (M00916)
